N(7)-methylguanine-tRNA biosynthesis in Acipenser ruthenus

Class: tRNA modification. Proteins placed by automatic annotation (unreviewed entries).

Member: tRNA (guanine(46)-N(7))-methyltransferase (EC 2.1.1.33). Genes: METTL1 (EOD39_21303, A0A444UT46)
  guanosine(46) in tRNA + S-adenosyl-L-methionine = N(7)-methylguanosine(46) in tRNA + S-adenosyl-L-homocysteine [RHEA:42708]
